# Apoptosis - fly - Gymnodraco acuticeps
KEGG pathway gacu04214
Organism: Gymnodraco acuticeps (Eukaryotes > Animals > Fishes > other Teleostei)
Genes are placed on KEGG's reference pathway by orthology. The organism may not use every step.
Class: Cellular Processes > Cell growth and death

Apoptosis, or programmed cell death, is a critical factor in homeostasis in all multicellular organisms, playing a crucial role in removing excess unwanted cells without stimulation of an immune response. Caspases are the central components of the apoptotic response. In Drosophila, Dark promotes activation of the initiator caspase Dronc. Drosophila inhibitor of apoptosis protein 1 (DIAP1) inhibits Dronc and the effector caspases Drice and Dcp-1. RHG family proteins such as Rpr, Hid, Grim, Sickle, and Jafrac-2 promote cell death, in part by disrupting DIAP1's ability to inhibit caspase activity. Proapoptotic proteins such as caspases and RHG proteins are regulated through multiple pathways. The Drosophila steroid hormone ecdysone mediates cell death by controling the up-regulation of a number of proapoptotic genes. Cytotoxic stress such as DNA damage can activate P53, which in turn induces the expression of RHG genes. Eiger can initiate cell death through an IAP-sensitive cell death pathway via JNK signaling. Hid, a member of the RHG family, is negatively regulated by the epidermal growth factor (EGF) receptor-dependent survival signaling and positively regulated by the tumor suppressors Hippo, Salvador, and Warts.

[Interactions and regulation (reference wiring, genes placed by orthology)]
- elf1 group (elf1, elf2a, 117556634 [ELF1_2_4], 117560283 [ELF1_2_4]) induces expression of casp7/117546830 [CASP7].
- prdx4 inhibits xiap.
- xiap inhibits casp7/117546830 [CASP7] and traf4a.
- casp7/117546830 [CASP7] inhibits btf3l4/btf3/117560357 [EGD1], lmnb1/lmnb2, eif5 and parp1.
- traf4a activates map3k5/si:ch211-1i11.3.
- map3k5/si:ch211-1i11.3 indirectly activates mapk8b group (mapk8b, mapk8a, mapk10, mapk9).
- mapk8b group activates jun/june/117545557 [JUN] by phosphorylation.
- jun/june/117545557 [JUN] induces expression of dusp10.
- dusp10 inhibits mapk8b group.
- eif2ak3 activates atf4b/atf4a.
- atf4b/atf4a inhibits and represses expression of xiap.
- 117549823 [HTRA2] inhibits xiap.
- casp10 group (casp10, casp8, 117533360 [CASP8], 117546044 [CASP8], 117556611 [CASP8]) activates casp7/117546830 [CASP7].
- egfra activates kras/zgc:55558.
- kras/zgc:55558 activates braf.
- braf activates mapk3/mapk1.
- The complex of stk3 + sav1 + lats1/lats2 inhibits and represses expression of xiap.
- atm activates tp63.
- atr activates tp63.
- traf6 activates the complex of tab2 + map3k7/117536277 [MAP3K7].
- map3k7/117536277 [MAP3K7] activates map2k7 by phosphorylation.
- map2k7 activates mapk8b group by phosphorylation.

[Genes]
- btf3l4 (117550905): nascent polypeptide-associated complex subunit beta [K01527]
- 117560357: nascent polypeptide-associated complex subunit beta [K01527]
- btf3 (117561545): nascent polypeptide-associated complex subunit beta [K01527]
- apaf1 (117559145): apoptotic protease-activating factor 1 [K02084]
- bokb (117558327): Bcl-2-related ovarian killer protein [K02561]
- boka (117559000): Bcl-2-related ovarian killer protein [K02561]
- traf6 (117549320): TNF receptor-associated factor 6 [K03175; EC 2.3.2.27]
- eif5 (117558889): translation initiation factor 5 [K03262]
- prdx4 (117536347): peroxiredoxin-4 [K03386; EC 1.11.1.24]
- egfra (117558498): epidermal growth factor receptor [K04361; EC 2.7.10.1]
- braf (117547129): LOW QUALITY PROTEIN: serine/threonine-protein kinase B-raf [K04365; EC 2.7.11.1]
- mapk3 (117544100): mitogen-activated protein kinase 3 [K04371; EC 2.7.11.24]
- mapk1 (117546425): mitogen-activated protein kinase 1 [K04371; EC 2.7.11.24]
- atf4b (117535534): activating transcription factor 4b [K04374]
- atf4a (117536055): cyclic AMP-dependent transcription factor ATF-4 [K04374]
- casp7 (117544914): caspase-7 [K04397; EC 3.4.22.60]
- 117546830: caspase-7-like [K04397; EC 3.4.22.60]
- 117533360: caspase 8 [K04398; EC 3.4.22.61]
- casp10 (117544401): caspase-8 isoform X1 [K04398; EC 3.4.22.61]
- 117546044: caspase 8 [K04398; EC 3.4.22.61]
- casp8 (117556610): caspase-8 isoform X1 [K04398; EC 3.4.22.61]
- 117556611: caspase 8 [K04398; EC 3.4.22.61]
- tab2 (117538684): TGF-beta-activated kinase 1 and MAP3K7-binding protein 2 [K04404]
- stk3 (117536162): serine/threonine kinase 3 [K04412]
- map3k5 (117534861): LOW QUALITY PROTEIN: mitogen-activated protein kinase kinase kinase 5 [K04426; EC 2.7.11.25]
- si:ch211-1i11.3 (117557197): mitogen-activated protein kinase kinase kinase 5 [K04426; EC 2.7.11.25]
- 117536277: mitogen-activated protein kinase kinase kinase 7 [K04427; EC 2.7.11.25]
- map3k7 (117538648): mitogen-activated protein kinase kinase kinase 7 isoform X1 [K04427; EC 2.7.11.25]
- map2k7 (117537936): dual specificity mitogen-activated protein kinase kinase 7 isoform X1 [K04431; EC 2.7.12.2]
- mapk8b (117532364): LOW QUALITY PROTEIN: mitogen-activated protein kinase 8 [K04440; EC 2.7.11.24]
- mapk8a (117536791): mitogen-activated protein kinase 8 isoform X1 [K04440; EC 2.7.11.24]
- mapk10 (117551262): mitogen-activated protein kinase 10 isoform X1 [K04440; EC 2.7.11.24]
- mapk9 (117555963): mitogen-activated protein kinase 9 [K04440; EC 2.7.11.24]
- 117545557: transcription factor AP-1-like [K04448]
- jun (117555214): transcription factor AP-1 [K04448]
- june (117557427): LOW QUALITY PROTEIN: junE proto-oncogene, AP-1 transcription factor subunit [K04448]
- xiap (117550753): E3 ubiquitin-protein ligase XIAP [K04725; EC 2.3.2.27]
- aifm1 (117552925): apoptosis-inducing factor 1 [K04727; EC 1.-.-.-]
- atm (117551661): serine-protein kinase ATM isoform X1 [K04728; EC 2.7.11.1]
- tspo (117548166): translocator protein [K05770]
- mfn2 (117535483): mitofusin-2 [K06030; EC 3.6.5.-]
- atr (117558768): LOW QUALITY PROTEIN: serine/threonine-protein kinase ATR [K06640; EC 2.7.11.1]
- lmnb1 (117536917): lamin B [K07611]
- lmnb2 (117558776): lamin B [K07611]
- zgc:55558 (117544128): GTPase HRas [K07827]
- kras (117545716): GTPase KRas isoform X1 [K07827]
- rhot1b (117538009): mitochondrial Rho GTPase 1b isoform X1 [K07870; EC 3.6.5.-]
- rhot1a (117554406): mitochondrial Rho GTPase 1-A isoform X1 [K07870; EC 3.6.5.-]
- 117549823: HtrA serine peptidase 2 [K08669; EC 3.4.21.108]
- 117544313: cytochrome c [K08738]
- 117551848: cytochrome c [K08738]
- 117563018: cytochrome c [K08738]
- lats1 (117534873): serine/threonine-protein kinase LATS1/2 [K08791; EC 2.7.11.1]
- lats2 (117536545): serine/threonine-protein kinase LATS1/2 [K08791; EC 2.7.11.1]
- eif2ak3 (117558864): eukaryotic translation initiation factor 2-alpha kinase 3 [K08860; EC 2.7.11.1]
- elf1 (117543461): ETS-related transcription factor Elf-1 isoform X1 [K09428]
- 117556634: ETS-related transcription factor Elf-1-like isoform X1 [K09428]
- 117560283: LOW QUALITY PROTEIN: ETS-related transcription factor Elf-2-like [K09428]
- elf2a (117561810): ETS-related transcription factor Elf-2a [K09428]
- traf4a (117540389): TNF receptor-associated factor 4 [K09848]
- tp63 (117556376): tumor protein 63 [K10149]
- birc6 (117545292): baculoviral IAP repeat-containing protein 6 isoform X1 [K10586; EC 2.3.2.23]
- sav1 (117558003): scaffold protein salvador [K16686]
- dnm1l (117547829): dynamin-1-like protein isoform X1 [K17065; EC 3.6.5.5]
- 117558227: dynamin-1-like protein isoform X1 [K17065; EC 3.6.5.5]
- si:dkey-32e23.4 (117561144): dynamin-1-like protein isoform X1 [K17065; EC 3.6.5.5]
- dusp10 (117562349): LOW QUALITY PROTEIN: dual specificity protein phosphatase 10 [K20216; EC 3.1.3.16, 3.1.3.48]
- parp1 (117533820): poly [ADP-ribose] polymerase 1 [K24070; EC 2.4.2.30]
